Pathway: ABC transporters - Novosphingobium rhizosphaerae
KEGG pathway nrz02010
Organism: Novosphingobium rhizosphaerae (Prokaryotes > Bacteria > Alphaproteobacteria > Novosphingobium)
Projected from a reference pathway through KEGG orthologs, so not all of it need apply to this organism.
Only part of this genome's gene assignments is listed here.
Class: Environmental Information Processing > Membrane transport

Interactions and regulation (reference wiring, genes placed by orthology)
- Key: -> activation, -| inhibition, => induced expression, =| repressed expression, --- binding, -+- dissociation, ..> indirect effect, -/- lost interaction, ... state change.
- Orthophosphate is linked to pstC (relation type not given)
- Lipopolysaccharide is linked to lptB (relation type not given)
- Heme is linked to ccmB (relation type not given)

Genes
- pstC (R9J51_11200): phosphate transport system permease protein [K02037]
- ccmB (R9J51_18400): heme exporter protein B [K02194]
- lptB (R9J51_03285): lipopolysaccharide export system ATP-binding protein [K06861; EC 7.5.2.5]
- ftsE (R9J51_05015): cell division transport system ATP-binding protein [K09812]
